Cysteine and methionine metabolism - Drosophila pseudoobscura
KEGG pathway dpo00270
Organism: Drosophila pseudoobscura (Eukaryotes > Animals > Insects > Diptera)
Derived from the reference map by orthology, which does not show that the pathway is active here.
Class: Metabolism > Amino acid metabolism

[Methionine salvage pathway (module M00034, complete in this genome)]
1) L-Methionine => S-Adenosyl-L-methionine. Orthophosphate + Diphosphate + S-Adenosyl-L-methionine <=> ATP + L-Methionine + H2O (R00177, EC 2.5.1.6). Catalysed by S-adenosylmethionine synthetase: Sam-S (4817790).
2) S-Adenosyl-L-methionine => S-Adenosylmethioninamine. S-Adenosyl-L-methionine + H+ <=> S-Adenosylmethioninamine + CO2 (R00178, EC 4.1.1.50). Catalysed by S-adenosylmethionine decarboxylase: SamDC (26533591).
3) S-Adenosylmethioninamine => 5'-Methylthioadenosine. S-Adenosylmethioninamine + Putrescine <=> 5'-Methylthioadenosine + Spermidine (R01920, EC 2.5.1.16). Catalysed by spermidine synthase: SpdS (4802132).
4) 5'-Methylthioadenosine => 5-Methylthio-D-ribose. Reaction R01401. No gene is listed for this step.
5) 5-Methylthio-D-ribose => S-Methyl-5-thio-D-ribose 1-phosphate. Reaction R04143. No gene is listed for this step.
- Alternative to steps 4-5: 5'-Methylthioadenosine => S-Methyl-5-thio-D-ribose 1-phosphate. 5'-Methylthioadenosine + Orthophosphate <=> Adenine + S-Methyl-5-thio-D-ribose 1-phosphate (R01402, EC 2.4.2.28). Catalysed by 5'-methylthioadenosine phosphorylase: 4802126, Mtap (4803922).
6) S-Methyl-5-thio-D-ribose 1-phosphate <=> S-Methyl-5-thio-D-ribulose 1-phosphate (R04420, EC 5.3.1.23). Catalysed by methylthioribose-1-phosphate isomerase: 4800729.
7) S-Methyl-5-thio-D-ribulose 1-phosphate => 2,3-Diketo-5-methylthiopentyl-1-phosphate. S-Methyl-5-thio-D-ribulose 1-phosphate <=> 2,3-Diketo-5-methylthiopentyl-1-phosphate + H2O (R07392, EC 4.2.1.109). Catalysed by methylthioribulose-1-phosphate dehydratase: 4815319.
8) 2,3-Diketo-5-methylthiopentyl-1-phosphate => 2-Hydroxy-3-keto-5-methylthiopentenyl-1-phosphate. Reaction R07393. No gene is listed for this step.
9) 2-Hydroxy-3-keto-5-methylthiopentenyl-1-phosphate => 1,2-Dihydroxy-5-(methylthio)pent-1-en-3-one. Reaction R07394. No gene is listed for this step.
- Alternative to steps 8-9: 2,3-Diketo-5-methylthiopentyl-1-phosphate => 1,2-Dihydroxy-5-(methylthio)pent-1-en-3-one. 2,3-Diketo-5-methylthiopentyl-1-phosphate + H2O <=> 1,2-Dihydroxy-5-(methylthio)pent-1-en-3-one + Orthophosphate (R07395, EC 3.1.3.77). Catalysed by enolase-phosphatase E1: Enoph (4802489).
10) 1,2-Dihydroxy-5-(methylthio)pent-1-en-3-one => 4-Methylthio-2-oxobutanoic acid. 1,2-Dihydroxy-5-(methylthio)pent-1-en-3-one + Oxygen <=> 4-Methylthio-2-oxobutanoic acid + Formate (R07364, EC 1.13.11.54). Catalysed by 1,2-dihydroxy-3-keto-5-methylthiopentene dioxygenase: Adi1 (4812932).
11) 4-Methylthio-2-oxobutanoic acid => L-Methionine. 4-Methylthio-2-oxobutanoic acid + L-Glutamate <=> L-Methionine + 2-Oxoglutarate (R07396, EC 2.6.1.5). Catalysed by tyrosine aminotransferase: Tat (4814877).

[Methionine degradation (module M00035, complete in this genome)]
1) L-Methionine => S-Adenosyl-L-methionine. Reaction R00177 (Sam-S), as in step 1 of module M00034.
2) S-Adenosyl-L-methionine => S-Adenosyl-L-homocysteine. Reaction R04858. No gene is listed for this step.
3) S-Adenosyl-L-homocysteine => L-Homocysteine. S-Adenosyl-L-homocysteine + H2O <=> Adenosine + L-Homocysteine (R00192, EC 3.13.2.1). Catalysed by adenosylhomocysteinase: Ahcy (4814720), AhcyL2 (6897427), AhcyL1 (6900916).
4) L-Serine + L-Homocysteine => L-Cystathionine. L-Serine + L-Homocysteine <=> L-Cystathionine + H2O (R01290, EC 4.2.1.22). Catalysed by cystathionine beta-synthase: Cbs (4814369).

[Further reactions]
- L-Cystathionine => L-Homocysteine. L-Cystathionine + H2O <=> L-Homocysteine + Ammonia + Pyruvate (R01286, EC 4.4.1.13). Catalysed by kynurenine---oxoglutarate transaminase / cysteine-S-conjugate beta-lyase / glutamine---phenylpyruvate transaminase: Kyat (4802800).
- L-Cystathionine <=> L-Cysteine. L-Cystathionine + H2O <=> L-Cysteine + Ammonia + 2-Oxobutanoate (R01001, EC 4.4.1.1). Catalysed by cystathionine gamma-lyase: Cth (6899855).
- S-Adenosyl-L-methionine => S-Adenosyl-L-homocysteine. S-Adenosyl-L-methionine + Glycine <=> S-Adenosyl-L-homocysteine + Sarcosine (R00367, EC 2.1.1.20). Catalysed by glycine N-methyltransferase: Gnmt (4800872).
- S-Adenosylmethioninamine => 5'-Methylthioadenosine. S-Adenosylmethioninamine + Spermidine <=> 5'-Methylthioadenosine + Spermine (R02869, EC 2.5.1.22). Catalysed by spermine synthase: Sms (4813516).
- 1,2-Dihydroxy-5-(methylthio)pent-1-en-3-one => 3-(Methylthio)propanoate. 1,2-Dihydroxy-5-(methylthio)pent-1-en-3-one + Oxygen <=> 3-(Methylthio)propanoate + Formate + CO (R07363, EC 1.13.11.53). Catalysed by 1,2-dihydroxy-3-keto-5-methylthiopentene dioxygenase: Adi1.
- L-Homocysteine => L-Methionine. S-Methyl-L-methionine + L-Homocysteine <=> 2 L-Methionine (R11063, EC 2.1.1.10). Catalysed by homocysteine S-methyltransferase: Bhmt (4816950), 4817337.
- 2-Oxobutanoate <=> (S)-2-Aminobutanoate. (S)-2-Aminobutanoate + 2-Oxoglutarate <=> 2-Oxobutanoate + L-Glutamate (R10991, EC 2.6.1.42). Catalysed by branched-chain amino acid aminotransferase: Bcat (4815942).
- (S)-2-Aminobutanoate => gamma-L-Glutamyl-L-2-aminobutyrate. ATP + L-Glutamate + (S)-2-Aminobutanoate <=> ADP + Orthophosphate + gamma-L-Glutamyl-L-2-aminobutyrate (R10993, EC 6.3.2.2). Catalysed by glutamate---cysteine ligase catalytic subunit: Gclc (4815137); glutamate---cysteine ligase regulatory subunit: Gclm (4801531).
- gamma-L-Glutamyl-L-2-aminobutyrate => Ophthalmate. ATP + gamma-L-Glutamyl-L-2-aminobutyrate + Glycine <=> ADP + Orthophosphate + Ophthalmate (R10994, EC 6.3.2.3). Catalysed by glutathione synthase: Gss2 (4815777).
- 2-Oxobutanoate <=> (S)-2-Aminobutanoate. L-Alanine + 2-Oxobutanoate <=> Pyruvate + (S)-2-Aminobutanoate (R10992, EC 2.6.1.44). Catalysed by alanine-glyoxylate transaminase / (R)-3-amino-2-methylpropionate-pyruvate transaminase: 4812476.
- L-Cysteine <=> Pyruvate. L-Cysteine + H2O <=> Hydrogen sulfide + Pyruvate + Ammonia (R00782, EC 4.4.1.1, 4.4.1.13). Catalysed by kynurenine---oxoglutarate transaminase / cysteine-S-conjugate beta-lyase / glutamine---phenylpyruvate transaminase: Kyat; cystathionine gamma-lyase: Cth.
- L-Cysteine => 3-Sulfino-L-alanine. L-Cysteine + Oxygen <=> 3-Sulfino-L-alanine (R00893, EC 1.13.11.20). Catalysed by cysteine dioxygenase: 4804444.
- 3-Sulfino-L-alanine => 3-Sulfinylpyruvate. 3-Sulfino-L-alanine + 2-Oxoglutarate <=> 3-Sulfinylpyruvate + L-Glutamate (R02619, EC 2.6.1.1). Catalysed by aspartate aminotransferase, cytoplasmic: Got1 (6898959), 6903075; aspartate aminotransferase, mitochondrial: Got2 (4817530).
- Mercaptopyruvate => 3-Mercaptolactate. 3-Mercaptolactate + NAD+ <=> Mercaptopyruvate + NADH + H+ (R03104, EC 1.1.1.27). Catalysed by L-lactate dehydrogenase: Ldh (4814156).
- L-Cysteine <=> Mercaptopyruvate. L-Cysteine + 2-Oxoglutarate <=> Mercaptopyruvate + Glutamate (R00896, EC 2.6.1.1). Catalysed by aspartate aminotransferase, cytoplasmic: Got1, 6903075; aspartate aminotransferase, mitochondrial: Got2.
- L-Cysteate <=> 3-Sulfopyruvate. L-Cysteate + 2-Oxoglutarate <=> 3-Sulfopyruvate + L-Glutamate (R02433, EC 2.6.1.1). Catalysed by aspartate aminotransferase, cytoplasmic: Got1, 6903075; aspartate aminotransferase, mitochondrial: Got2.
- L-Cystine => Thiocysteine. L-Cystine + H2O <=> Pyruvate + Ammonia + Thiocysteine (R02408, EC 4.4.1.1, 4.4.1.13). Catalysed by kynurenine---oxoglutarate transaminase / cysteine-S-conjugate beta-lyase / glutamine---phenylpyruvate transaminase: Kyat; cystathionine gamma-lyase: Cth.
- O-Phospho-L-serine <=> 3-Phosphonooxypyruvate. O-Phospho-L-serine + 2-Oxoglutarate <=> 3-Phosphonooxypyruvate + L-Glutamate (R04173, EC 2.6.1.52). Catalysed by phosphoserine aminotransferase: 4800458.
- 3-Phosphonooxypyruvate <=> 3-Phospho-D-glycerate. 3-Phospho-D-glycerate + NAD+ <=> 3-Phosphonooxypyruvate + NADH + H+ (R01513, EC 1.1.1.95). Catalysed by D-3-phosphoglycerate dehydrogenase / 2-oxoglutarate reductase: 4817059.
- (2R)-3-Sulfolactate <=> 3-Sulfopyruvate. (2R)-3-Sulfolactate + NAD+ <=> 3-Sulfopyruvate + NADH + H+ (R07136, EC 1.1.1.37). Catalysed by malate dehydrogenase: Mdh1 (117184251); malate dehydrogenase: Mdh2 (4803189), 4813462, 4813696, 6898414, 6902316, 6902317.

[Other genes on the map]
- 6898812: L-lactate dehydrogenase

[Modules complete in this genome]
- Methionine degradation (M00035)
- Methionine salvage pathway (M00034)
- Cysteine biosynthesis, homocysteine + serine => cysteine (M00338)
